FMN biosynthesis in Gulosibacter macacae

Class: Cofactor biosynthesis. Proteins placed by automatic annotation (unreviewed entries).

Sub-pathway: FMN from riboflavin (ATP route)
Step 1 of 1: riboflavin kinase (EC 2.7.1.26); FAD synthase (EC 2.7.7.2). Genes: EG850_00920 (A0A3P3W513)
  riboflavin + ATP = FMN + ADP + H(+) [RHEA:14357]
  FMN + ATP + H(+) = FAD + diphosphate [RHEA:17237]
